Selenocysteinyl-tRNA(Sec) biosynthesis in Dolichospermum compactum NIES-806

Class: Aminoacyl-tRNA biosynthesis. Proteins placed by automatic annotation (unreviewed entries).

Sub-pathway: L-seryl-tRNA(Sec) from L-serine and tRNA(Sec)
Step 1 of 1: serine--tRNA ligase (EC 6.1.1.11). Genes: serS (NIES806_27270, A0A1Z4V4Z5)
  tRNA(Ser) + L-serine + ATP = L-seryl-tRNA(Ser) + AMP + diphosphate + H(+) [RHEA:12292]
  tRNA(Sec) + L-serine + ATP = L-seryl-tRNA(Sec) + AMP + diphosphate + H(+) [RHEA:42580]
